# Insect hormone biosynthesis - Labeo rohita (rohu)
KEGG pathway lroh00981
Organism: Labeo rohita (rohu) (Eukaryotes > Animals > Fishes > Cypriniformes)
Genes are placed on KEGG's reference pathway by orthology. The organism may not use every step.
Class: Metabolism > Metabolism of terpenoids and polyketides

Reactions:
  2-trans,6-trans-Farnesal => Farnesoic acid. 2-trans,6-trans-Farnesal + NAD+ + H2O <=> Farnesoic acid + NADH + H+ (R08146, EC 1.2.1.3). Catalysed by aldehyde dehydrogenase (NAD+): aldh3a2b (127152989), aldh16a1 (127156516), 127165093, aldh3a2a (127177291), aldh3a1 (127177292).
  Cholesterol => 7-Dehydrocholesterol. Cholesterol + Oxygen + NADH + H+ <=> 7-Dehydrocholesterol + NAD+ + 2 H2O (R11007, EC 1.14.19.21). Catalysed by cholesterol 7-desaturase: zgc:92275 (127153055).
  Cholesterol => 7-Dehydrocholesterol. Cholesterol + Oxygen + NADPH + H+ <=> 7-Dehydrocholesterol + NADP+ + 2 H2O (R11008, EC 1.14.19.21). Catalysed by cholesterol 7-desaturase: zgc:92275.
